# AGPS
Organism: Homo sapiens

Predicted complexes listed under this subunit:
- AGPS, ZP2, PLPPR2 [hu.MAP3]